A KEGG organism pathway
Organism: Shewanella glacialimarina (Prokaryotes > Bacteria > other Gammaproteobacteria > Shewanella)
Projected from a reference pathway through KEGG orthologs, so not all of it need apply to this organism.
Only part of this genome's gene assignments is listed here.

Reactions:
- D-Glucose 1-phosphate => dTDP-glucose. dTTP + D-Glucose 1-phosphate <=> Diphosphate + dTDP-glucose (R02328, EC 2.7.7.24). Catalysed by glucose-1-phosphate thymidylyltransferase: rfbA (FJ709_05455).
- dTDP-glucose => dTDP-4-oxo-6-deoxy-D-glucose. dTDP-glucose <=> dTDP-4-oxo-6-deoxy-D-glucose + H2O (R06513, EC 4.2.1.46). Catalysed by dTDP-glucose 4,6-dehydratase: rfbB (FJ709_05450).

Name of this pathway: Acarbose and validamycin biosynthesis - Shewanella glacialimarina
KEGG pathway sgla00525
Class: Metabolism > Biosynthesis of other secondary metabolites
